L-valine biosynthesis in Desulfotignum phosphitoxidans DSM 13687

Class: Amino-acid biosynthesis. Proteins placed by automatic annotation (unreviewed entries).

Sub-pathway: L-valine from pyruvate
Step 1 of 4: acetolactate synthase (EC 2.2.1.6). Genes: Dpo_1c01940 (S0G123), ilvH (Dpo_2c03660, S0G177), ilvI (Dpo_2c03670, S0G792)
  2 pyruvate + H(+) = (2S)-2-acetolactate + CO2 [RHEA:25249]
Step 2 of 4: ketol-acid reductoisomerase (NADP(+)) (EC 1.1.1.86); ketol-acid reductoisomerase [NAD(P)(+)] (EC 1.1.1.383). Genes: ilvC (Dpo_1c01480, S0G7A5)
  (2R)-2,3-dihydroxy-3-methylbutanoate + NADP(+) = (2S)-2-acetolactate + NADPH + H(+) [RHEA:22068]
  (2R,3R)-2,3-dihydroxy-3-methylpentanoate + NADP(+) = (S)-2-ethyl-2-hydroxy-3-oxobutanoate + NADPH + H(+) [RHEA:13493]
Step 3 of 4: dihydroxy-acid dehydratase (EC 4.2.1.9). Genes: ilvD (Dpo_2c03680, S0G6X9)
  (2R)-2,3-dihydroxy-3-methylbutanoate = 3-methyl-2-oxobutanoate + H2O [RHEA:24809]
  (2R,3R)-2,3-dihydroxy-3-methylpentanoate = (S)-3-methyl-2-oxopentanoate + H2O [RHEA:27694]
Step 4 of 4: branched-chain-amino-acid transaminase (EC 2.6.1.42). Genes: ilvK (Dpo_4c03020, S0FYJ9)
  L-valine + 2-oxoglutarate = 3-methyl-2-oxobutanoate + L-glutamate [RHEA:24813]
  L-isoleucine + 2-oxoglutarate = (S)-3-methyl-2-oxopentanoate + L-glutamate [RHEA:24801]
  L-leucine + 2-oxoglutarate = 4-methyl-2-oxopentanoate + L-glutamate [RHEA:18321]
